Selenocompound metabolism - Culex pipiens pallens (northern house mosquito)
KEGG pathway cpii00450
Organism: Culex pipiens pallens (northern house mosquito) (Eukaryotes > Animals > Insects > Diptera)
Derived from the reference map by orthology, which does not show that the pathway is active here.
Class: Metabolism > Metabolism of other amino acids

Reactions:
  Hydrogen selenide => Selenophosphoric acid. ATP + Hydrogen selenide + H2O <=> AMP + Selenophosphoric acid + Orthophosphate (R03595, EC 2.7.9.3). Catalysed by selenide, water dikinase: Sps1 (120414669), 120426095, 120426096.
  O-Phosphoseryl-tRNA(Sec) + Selenophosphoric acid => L-Selenocysteinyl-tRNA(Sec). O-Phosphoseryl-tRNA(Sec) + Selenophosphoric acid + H2O <=> L-Selenocysteinyl-tRNA(Sec) + 2 Orthophosphate (R08224, EC 2.9.1.2). Catalysed by O-phospho-L-seryl-tRNASec:L-selenocysteinyl-tRNA synthase: 120419257.
  Selenate => Adenylyl selenate. ATP + Selenate <=> Diphosphate + Adenylyl selenate (R04929, EC 2.7.7.4). Catalysed by 3'-phosphoadenosine 5'-phosphosulfate synthase: Papss (120419325).
  Se-Methyl-L-selenocysteine => Methaneselenol. Se-Methyl-L-selenocysteine + H2O <=> Pyruvate + Ammonia + Methaneselenol (R09366, EC 4.4.1.1, 4.4.1.13). Catalysed by kynurenine---oxoglutarate transaminase / cysteine-S-conjugate beta-lyase / glutamine---phenylpyruvate transaminase: 120429727, 120423163; cystathionine gamma-lyase: 120418082, 120427808, 120419865.
  Se-Methyl-L-selenocysteine => Methylselenopyruvate. Se-Methyl-L-selenocysteine + 4-Methylthio-2-oxobutanoic acid <=> Methylselenopyruvate + L-Methionine (R09373, EC 2.6.1.-). Catalysed by kynurenine---oxoglutarate transaminase / cysteine-S-conjugate beta-lyase / glutamine---phenylpyruvate transaminase: 120429727, 120423163.
  L-Selenocystathionine => Selenohomocysteine. L-Selenocystathionine + H2O <=> Selenohomocysteine + Ammonia + Pyruvate (R04941, EC 4.4.1.13). Catalysed by kynurenine---oxoglutarate transaminase / cysteine-S-conjugate beta-lyase / glutamine---phenylpyruvate transaminase: 120429727, 120423163.
  L-Selenomethionine => Methaneselenol. L-Selenomethionine + H2O <=> Methaneselenol + Ammonia + 2-Oxobutanoate (R04770, EC 4.4.1.1). Catalysed by cystathionine gamma-lyase: 120418082, 120427808, 120419865.
  L-Selenomethionine => Selenomethionyl-tRNA(Met). ATP + L-Selenomethionine + tRNA(Met) <=> AMP + Diphosphate + Selenomethionyl-tRNA(Met) (R04773, EC 6.1.1.10). Catalysed by methionyl-tRNA synthetase: MetRS-m (120427164), MetRS (120412675).
  Selenite => Hydrogen selenide. Hydrogen selenide + 3 NADP+ + 3 H2O <=> Selenite + 3 NADPH + 5 H+ (R03596, EC 1.8.1.9). Catalysed by thioredoxin reductase (NADPH): 120414167.
  L-Seryl-tRNA(Sec) => O-Phosphoseryl-tRNA(Sec). L-Seryl-tRNA(Sec) + ATP <=> O-Phosphoseryl-tRNA(Sec) + ADP (R08223, EC 2.7.1.164). Catalysed by O-phosphoseryl-tRNA(Sec) kinase: Pstk (120418875).
  Methylselenic acid => Methaneselenol. 2 NADPH + 2 H+ + Methylselenic acid <=> 2 NADP+ + 2 H2O + Methaneselenol (R09372, EC 1.8.1.9). Catalysed by thioredoxin reductase (NADPH): 120414167.
